A KEGG organism pathway
Organism: Carica papaya (papaya) (Eukaryotes > Plants > Eudicots > Papaya family)
Genes are placed on KEGG's reference pathway by orthology. The organism may not use every step.

[Reaction sequence 1 (genes listed for only part of it)]
1) Geranylgeranyl diphosphate => Prephytoene diphosphate. 2 Geranylgeranyl diphosphate <=> Diphosphate + Prephytoene diphosphate (R02065, EC 2.5.1.32). Catalysed by 15-cis-phytoene synthase: PSY (110824636).
2) Prephytoene diphosphate => 15-cis-Phytoene. Prephytoene diphosphate <=> Diphosphate + 15-cis-Phytoene (R04218, EC 2.5.1.32). Catalysed by 15-cis-phytoene synthase: PSY.
3) 15-cis-Phytoene => 15,9'-dicis-Phytofluene. 15-cis-Phytoene + Plastoquinone <=> 15,9'-dicis-Phytofluene + Plastoquinol (R09653, EC 1.3.5.5). Catalysed by 15-cis-phytoene desaturase: PDS3 (110807915).
4) 15,9'-dicis-Phytofluene => 9,15,9'-tricis-zeta-Carotene. 15,9'-dicis-Phytofluene + Plastoquinone <=> 9,15,9'-tricis-zeta-Carotene + Plastoquinol (R09654, EC 1.3.5.5). Catalysed by 15-cis-phytoene desaturase: PDS3.
5) 9,15,9'-tricis-zeta-Carotene <=> 9,9'-dicis-zeta-Carotene (R09655, EC 5.2.1.12). Catalysed by zeta-carotene isomerase: Z-ISO (110821616).
6) 9,9'-dicis-zeta-Carotene => 7,9,9'-tricis-Neurosporene. 9,9'-dicis-zeta-Carotene + Quinone <=> 7,9,9'-tricis-Neurosporene + Hydroquinone (R09656, EC 1.3.5.6). Catalysed by zeta-carotene desaturase: ZDS (110809670).
7) 7,9,9'-tricis-Neurosporene => 7,9,7',9'-tetracis-Lycopene. 7,9,9'-tricis-Neurosporene + Quinone <=> 7,9,7',9'-tetracis-Lycopene + Hydroquinone (R09658, EC 1.3.5.6). Catalysed by zeta-carotene desaturase: ZDS.
8) 7,9,7',9'-tetracis-Lycopene <=> Lycopene (R07512, EC 5.2.1.13). Catalysed by prolycopene isomerase: CRTISO (110806395).
9) From the product of step 2: 15-cis-Phytoene => all-trans-Phytofluene. Reaction R09692. No gene is listed for this step.
10) all-trans-Phytofluene => all-trans-zeta-Carotene. all-trans-Phytofluene + Acceptor <=> all-trans-zeta-Carotene + Reduced acceptor (R04787, EC 1.3.5.5). Catalysed by 15-cis-phytoene desaturase: PDS3.
11) all-trans-zeta-Carotene => all-trans-Neurosporene. all-trans-zeta-Carotene + Reduced acceptor + Oxygen <=> all-trans-Neurosporene + 2 H2O + Acceptor (R04798, EC 1.3.5.6). Catalysed by zeta-carotene desaturase: ZDS.
12) all-trans-Neurosporene => Lycopene. all-trans-Neurosporene + Reduced acceptor + Oxygen <=> Lycopene + Acceptor + 2 H2O (R04800, EC 1.3.5.6). Catalysed by zeta-carotene desaturase: ZDS.

[Reaction sequence 2]
1) 9'-cis-Neoxanthin => Xanthoxin. 9'-cis-Neoxanthin + Oxygen <=> Xanthoxin + C25-Allenic-apo-aldehyde (R06952, EC 1.13.11.51). Catalysed by 9-cis-epoxycarotenoid dioxygenase: NCED4 (110811425), NCED3 (110812553), NCED5 (110826324).
2) New starting compound: 9-cis-Violaxanthin => Xanthoxin. 9-cis-Violaxanthin + Oxygen <=> Xanthoxin + C25-Epoxy-apo-aldehyde (R06953, EC 1.13.11.51). Catalysed by 9-cis-epoxycarotenoid dioxygenase: NCED4, NCED3, NCED5.
3) Xanthoxin => Abscisic aldehyde. Xanthoxin + NAD+ <=> Abscisic aldehyde + NADH + H+ (R06954, EC 1.1.1.288). Catalysed by xanthoxin dehydrogenase: ABA2 (110815871).
4) Abscisic aldehyde => Abscisate. Abscisic aldehyde + H2O + Oxygen <=> Abscisate + Hydrogen peroxide (R06957, EC 1.2.3.14). Catalysed by abscisic-aldehyde oxidase: 110810644, 110810680, 110810729.

[Reaction sequence 3]
1) Lycopene <=> delta-Carotene (R06963, EC 5.5.1.18). Catalysed by lycopene epsilon-cyclase: LUT2 (110817683).
2) delta-Carotene <=> alpha-Carotene (R06962, EC 5.5.1.19). Catalysed by lycopene beta-cyclase: LYC (110822614).
3) alpha-Carotene => Zeinoxanthin. alpha-Carotene + 2 Reduced ferredoxin + H+ + Oxygen <=> Zeinoxanthin + 2 Oxidized ferredoxin + H2O (R07530, EC 1.14.15.24, 1.14.-.-). Catalysed by beta-carotene 3-hydroxylase: 110810314; beta-ring hydroxylase: CYP97A3 (110809378).
4) Zeinoxanthin => Lutein. Zeinoxanthin + [Reduced NADPH---hemoprotein reductase] + Oxygen <=> Lutein + [Oxidized NADPH---hemoprotein reductase] + H2O (R07531, EC 1.14.14.158). Catalysed by carotenoid epsilon hydroxylase: LUT1 (110822860).

[Reaction sequence 4]
1) Violaxanthin => Antheraxanthin. Violaxanthin + Ascorbate <=> Antheraxanthin + Dehydroascorbate + H2O (R07178, EC 1.23.5.1). Catalysed by violaxanthin de-epoxidase: NPQ1 (110814926).
2) Antheraxanthin => Zeaxanthin. Antheraxanthin + Ascorbate <=> Zeaxanthin + Dehydroascorbate + H2O (R07179, EC 1.23.5.1). Catalysed by violaxanthin de-epoxidase: NPQ1.
3) Zeaxanthin => Antheraxanthin. Zeaxanthin + 2 Reduced ferredoxin + 2 H+ + Oxygen <=> Antheraxanthin + 2 Oxidized ferredoxin + H2O (R06946, EC 1.14.15.21). Catalysed by zeaxanthin epoxidase: ABA1 (110814468).
4) Antheraxanthin => Violaxanthin. Antheraxanthin + 2 Reduced ferredoxin + 2 H+ + Oxygen <=> Violaxanthin + 2 Oxidized ferredoxin + H2O (R06947, EC 1.14.15.21). Catalysed by zeaxanthin epoxidase: ABA1.

[Reaction sequence 5]
1) Lycopene <=> gamma-Carotene (R05341, EC 5.5.1.19). Catalysed by lycopene beta-cyclase: LYC.
2) gamma-Carotene <=> beta-Carotene (R03824, EC 5.5.1.19). Catalysed by lycopene beta-cyclase: LYC.
3) beta-Carotene => beta-Cryptoxanthin. beta-Carotene + 2 Reduced ferredoxin + H+ + Oxygen <=> beta-Cryptoxanthin + 2 Oxidized ferredoxin + H2O (R07558, EC 1.14.15.24, 1.14.-.-). Catalysed by beta-carotene 3-hydroxylase: 110810314; beta-ring hydroxylase: CYP97A3.
4) beta-Cryptoxanthin => Zeaxanthin. beta-Cryptoxanthin + 2 Reduced ferredoxin + H+ + Oxygen <=> Zeaxanthin + 2 Oxidized ferredoxin + H2O (R07559, EC 1.14.15.24, 1.14.-.-). Catalysed by beta-carotene 3-hydroxylase: 110810314; beta-ring hydroxylase: CYP97A3.

[Further reactions]
* Canthaxanthin => Phoenicoxanthin. Canthaxanthin + 2 Reduced ferredoxin + H+ + Oxygen <=> Phoenicoxanthin + 2 Oxidized ferredoxin + H2O (R07568, EC 1.14.15.24). Catalysed by beta-carotene 3-hydroxylase: 110810314.
* Phoenicoxanthin => Astaxanthin. Phoenicoxanthin + 2 Reduced ferredoxin + H+ + Oxygen <=> Astaxanthin + 2 Oxidized ferredoxin + H2O (R07572, EC 1.14.15.24). Catalysed by beta-carotene 3-hydroxylase: 110810314.
* Prephytoene diphosphate => 15-cis-Phytoene. Prephytoene diphosphate <=> all-trans-Phytoene + Diphosphate (R07270, EC 2.5.1.32). Catalysed by 15-cis-phytoene synthase: PSY.
* 15-cis-Phytoene => all-trans-Phytofluene. all-trans-Phytoene + Acceptor <=> all-trans-Phytofluene + Reduced acceptor (R04786, EC 1.3.5.5). Catalysed by 15-cis-phytoene desaturase: PDS3.
* all-trans-Neurosporene <=> beta-Zeacarotene (R04801, EC 5.5.1.19). Catalysed by lycopene beta-cyclase: LYC.
* beta-Zeacarotene <=> 7,8-Dihydro-beta-carotene (R07856, EC 5.5.1.19). Catalysed by lycopene beta-cyclase: LYC.
* Abscisate => 8'-Hydroxyabscisate. Abscisate + [Reduced NADPH---hemoprotein reductase] + Oxygen <=> 8'-Hydroxyabscisate + [Oxidized NADPH---hemoprotein reductase] + H2O (R07202, EC 1.14.14.137). Catalysed by (+)-abscisic acid 8'-hydroxylase: 110810226, 110810237, CYP707A2 (110812139), CYP707A4 (110813756), 110814346, 110815190.
* Abscisate => Abscisic acid glucose ester. Abscisate + UDP-glucose <=> Abscisic acid glucose ester + UDP (R07575, EC 2.4.1.263). Catalysed by abscisate beta-glucosyltransferase: 110825521.
* delta-Carotene <=> epsilon-Carotene (R07840, EC 5.5.1.18). Catalysed by lycopene epsilon-cyclase: LUT2.
* alpha-Carotene => alpha-Cryptoxanthin. alpha-Carotene + [Reduced NADPH---hemoprotein reductase] + Oxygen <=> alpha-Cryptoxanthin + [Oxidized NADPH---hemoprotein reductase] + H2O (R07850, EC 1.14.14.158). Catalysed by carotenoid epsilon hydroxylase: LUT1.
* alpha-Cryptoxanthin => Lutein. alpha-Cryptoxanthin + 2 Reduced ferredoxin + H+ + Oxygen <=> Lutein + 2 Oxidized ferredoxin + H2O (R07851, EC 1.14.15.24). Catalysed by beta-carotene 3-hydroxylase: 110810314.
* beta-Carotene <=> 9-cis-beta-Carotene (R10282, EC 5.2.1.14). Catalysed by beta-carotene isomerase: D27 (110811854).
* 9-cis-beta-Carotene => 9-cis-10'-Apo-beta-carotenal. 9-cis-beta-Carotene + Oxygen <=> 9-cis-10'-Apo-beta-carotenal + beta-Ionone (R10557, EC 1.13.11.68). Catalysed by 9-cis-beta-carotene 9',10'-cleaving dioxygenase: CCD7 (110818668).
* 9-cis-10'-Apo-beta-carotenal => Carlactone. 9-cis-10'-Apo-beta-carotenal + 2 Oxygen <=> Carlactone + (2E,4E,6E)-7-Hydroxy-4-methylhepta-2,4,6-trienal (R10558, EC 1.13.11.69). Catalysed by carlactone synthase / all-trans-10'-apo-beta-carotenal 13,14-cleaving dioxygenase: CCD8 (110825785).
* Carlactone <=> (11R)-Carlactonoic acid (R13560). Catalysed by carlactone C-19 oxidase: CYP711A1 (110822019).
* (11R)-Carlactonoic acid => (11R)-Methyl carlactonoate. (11R)-Carlactonoic acid + S-Adenosyl-L-methionine <=> (11R)-Methyl carlactonoate + S-Adenosyl-L-homocysteine (R13561, EC 2.1.1.-). Catalysed by carlactonoate methyltransferase: 110822553.
* (11R)-Methyl carlactonoate => (11R)-Hydroxymethyl carlactonoate. (11R)-Methyl carlactonoate + 2-Oxoglutarate + Oxygen <=> (11R)-Hydroxymethyl carlactonoate + Succinate + CO2 (R13562, EC 1.14.11.-). Catalysed by methylcarlactonoate oxidoreductase: LBO1 (110810437).
* Echinenone => 3'-Hydroxyechinenone. Echinenone + 2 Reduced ferredoxin + H+ + Oxygen <=> 3'-Hydroxyechinenone + 2 Oxidized ferredoxin + H2O (R07561, EC 1.14.15.24). Catalysed by beta-carotene 3-hydroxylase: 110810314.
* 3'-Hydroxyechinenone => Adonixanthin. 3'-Hydroxyechinenone + 2 Reduced ferredoxin + H+ + Oxygen <=> Adonixanthin + 2 Oxidized ferredoxin + H2O (R07569, EC 1.14.15.24). Catalysed by beta-carotene 3-hydroxylase: 110810314.
* Echinenone => 3-Hydroxyechinenone. Echinenone + 2 Reduced ferredoxin + H+ + Oxygen <=> 3-Hydroxyechinenone + 2 Oxidized ferredoxin + H2O (R07562, EC 1.14.15.24). Catalysed by beta-carotene 3-hydroxylase: 110810314.
* 3-Hydroxyechinenone => Adonixanthin. 3-Hydroxyechinenone + 2 Reduced ferredoxin + H+ + Oxygen <=> Adonixanthin + 2 Oxidized ferredoxin + H2O (R07570, EC 1.14.15.24). Catalysed by beta-carotene 3-hydroxylase: 110810314.
* Violaxanthin <=> Capsorubin (R07320, EC 5.3.99.8). Catalysed by capsanthin/capsorubin synthase: 110806839.
* Antheraxanthin <=> Capsanthin (R07321, EC 5.3.99.8). Catalysed by capsanthin/capsorubin synthase: 110806839.

Name of this pathway: Carotenoid biosynthesis - Carica papaya (papaya)
KEGG pathway cpap00906
Class: Metabolism > Metabolism of terpenoids and polyketides

[Modules complete in this genome]
* Abscisic acid biosynthesis, plants, 9'-cis-neoxanthin/9-cis-violaxanthin => abscisic acid (M00372)
* Lycopene biosynthesis, geranylgeranyl-PP => lycopene (M00097)
* Lutein biosynthesis, plants, lycopene => lutein (M01040)
* Xanthophyll cycle (M01046)
* Zeaxanthin biosynthesis, lycopene => beta-carotene => zeaxanthin (M01045)
